# Cell cycle organisation > DNA replication > telomere replication > telomere integrity maintenance complex > component CTC1

Organism: Selaginella moellendorffii
Source: MapMan bin assignment (PLAZA 5.0)

Genes assigned to this bin (1):
- SMO356G0287

Identifier: 13.2.5.2.3
Parent bin: Cell cycle organisation > DNA replication > telomere replication > telomere integrity maintenance complex
